EMBL GEMs Pontibacillus halophilus JSM 076056 DSM 19796: Pentose phosphate pathway
Organism: Pontibacillus halophilus JSM 076056 DSM 19796
9 reactions and 8 genes.
The model file names no subsystems; reactions are grouped by the subsystem or pathway that their identifiers have in BiGG, VMH, KEGG or MetaCyc, so a group may be only a fragment of its pathway.

- 2-Dehydro-3-deoxy-D-gluconate 6-phosphate → Glyceraldehyde 3-phosphate + Pyruvate in the cytosol. 2-dehydro-3-deoxy-phosphogluconate aldolase (EC 4.1.2.55), encoded by WP_026801623.1.
- Glyceraldehyde 3-phosphate + Sedoheptulose 7-phosphate ⇌ D-Erythrose 4-phosphate + D-Fructose 6-phosphate in the cytosol. Transaldolase (EC 2.2.1.2), encoded by WP_026799033.1.
- Sedoheptulose 1,7-bisphosphate ⇌ Dihydroxyacetone phosphate + D-Erythrose 4-phosphate in the cytosol. Sedoheptulose 1,7-bisphosphate D-glyceraldehyde-3-phosphate-lyase (EC 4.1.2.13), no gene assigned.
- D-Erythrose 4-phosphate + D-Xylulose 5-phosphate ⇌ D-Fructose 6-phosphate + Glyceraldehyde 3-phosphate in the cytosol. Transketolase (EC 2.2.1.1), encoded by WP_026799872.1.
- Alpha-D-Ribose 5-phosphate + D-Xylulose 5-phosphate ⇌ Glyceraldehyde 3-phosphate + Sedoheptulose 7-phosphate in the cytosol. Transketolase (EC 2.2.1.1), encoded by WP_026799872.1.
- ATP + Sedoheptulose 7-phosphate → ADP + H+ + Sedoheptulose 1,7-bisphosphate in the cytosol. Phosphofructokinase (s7p) (EC 2.7.1.11), encoded by WP_026800518.1.
- D-Glucose 6-phosphate ⇌ Beta D glucose 6 phosphate in the cytosol. Glucose 6 phosphate isomerase (EC 5.3.1.9), encoded by WP_026801389.1.
- Alpha-D-Ribose 5-phosphate ⇌ D-Ribulose 5-phosphate in the cytosol. Ribose-5-phosphate isomerase (EC 5.3.1.6), encoded by WP_026799017.1 or WP_026800363.1.
- D-Ribulose 5-phosphate ⇌ D-Xylulose 5-phosphate in the cytosol. Ribulose 5-phosphate 3-epimerase (EC 5.1.3.1), encoded by WP_026799729.1.